One subsystem of Nostoc_muscorum_FACHB-395_SEED_model (elenagasl/regolith-fertilization-models), a genome-scale metabolic model of Desmonostoc muscorum: 7 reactions and 6 genes.
The model file names no subsystems; reactions are grouped by the subsystem or pathway that their identifiers have in BiGG, VMH, KEGG or MetaCyc, so a group may be only a fragment of its pathway.

1. glycine oxidase, EC 1.4.3.19
   Glycine => 3 H+ + Iminoglycine  (cytosol_0)
   Genes: fig|2692907.3.peg.6838

2. Thiamin hydrolase, EC 3.5.99.2
   H2O + Thiamin => H+ + Toxopyrimidine + 4-Methyl-5--2-hydroxyethyl-thiazole  (cytosol_0)
   Genes: fig|2692907.3.peg.1504

3. ATP:4-amino-5-hydroxymethyl-2-methylpyrimidine 5-phosphotransferase, EC 2.7.1.49
   ATP + Toxopyrimidine <=> ADP + H+ + 4-Amino-5-phosphomethyl-2-methylpyrimidine  (cytosol_0)
   Genes: fig|2692907.3.peg.2467

4. ATP:4-amino-2-methyl-5-phosphomethylpyrimidine phosphotransferase, EC 2.7.4.7
   ATP + H+ + 4-Amino-5-phosphomethyl-2-methylpyrimidine <=> ADP + 4-Amino-2-methyl-5-diphosphomethylpyrimidine  (cytosol_0)
   Genes: fig|2692907.3.peg.2467

5. 2 methyl 4 amino 5 hydroxymethylpyrimidine diphosphate 4 methyl 5 2 phosphoethyl thiazole 2 methyl 4 aminopyridine 5 methenyltransferase, EC 2.5.1.3
   4-Methyl-5--2-phosphoethyl-thiazole + 4-Amino-2-methyl-5-diphosphomethylpyrimidine <=> PPi + Thiamine phosphate  (cytosol_0)
   Genes: fig|2692907.3.peg.4799

6. ATP:thiamin-phosphate phosphotransferase, EC 2.7.4.16
   ATP + H+ + Thiamine phosphate <=> ADP + TPP  (cytosol_0)
   Genes: fig|2692907.3.peg.3414

7. 1-Deoxy-D-xylulose-5-phosphate pyruvate-lyase (carboxylating), EC 2.2.1.7
   Pyruvate + H+ + Glyceraldehyde3-phosphate => CO2 + 1-deoxy-D-xylulose5-phosphate  (cytosol_0)
   Genes: fig|2692907.3.peg.4309

Genes: fig|2692907.3.peg.4799, fig|2692907.3.peg.2467, fig|2692907.3.peg.6838, fig|2692907.3.peg.1504, fig|2692907.3.peg.4309, fig|2692907.3.peg.3414

Subsystem: Thiamine metabolism